# Secondary Metabolites: Trehalose Biosynthesis and Metabolism (SMP0446608)

Organism: Porphyromonas uenonis 60-3
Category: Metabolite Pathway / Metabolic
Propagated by homology from SMP0000984

## Summary
Threhalose biosynthesis begins with an Alpha-D-glucose-1-phosphate interacting with an ATP through a glucose-1-phosphate adenylyltransferase resulting in the release of a pyrophosphate and an ADP-glucose. The latter compound interacts in a reversible reaction with an amylose through a glycogen synthase resulting in the release of an ADP and an amylose. Amylose then interacts in a reversible reaction with 1,4-α-glucan branching enzyme resulting in a glycogen Glycogen can also be produced by a reversible reaction with Amylose through a maltodextrin phosphorylase, releasing a phosphate and a glycogen. Glycogen is then transformed into trehalose through a glycogen debranching enzyme. Alpha Alpha Trehalose can be degraded by reacting with with a water molecule through a cytoplasmic trehalase resulting in the release of a Beta-D-glucose and an Alpha-D-glucose.phosphorylated resulting in a Beta-D-glucose 6-phosphate. This compound is phosphorylated and can then join glycolysis Alpha Alpha Trehalose can be degraded in the periplasmic space by reacting with with a water molecule through a periplasmic trehalase resulting in the release of a Beta-D-glucose and an Alpha-D-glucose. The beta-D-glucose can be transported into the cytosol through a PTS permease where it is phosphorylated resulting in a Beta-D-glucose 6-phosphate. This compound can then join glycolysis

## Compounds and other labels in the diagram
Adenosine diphosphate; Adenosine triphosphate; ADP-glucose; Amylose; Fructose 1,6-bisphosphate; Glycogen; Hydrogen Ion; Magnesium; Phosphate; Protein; Pyridoxal 5'-phosphate; Pyrophosphate; Water; α,α-trehalose; α-D-Glucose; α-D-glucose-1-phosphate; β-D-Glucose; β-D-Glucose 6-phosphate

## Reactions among these elements
1. Amylose => Glycogen; catalysed by 1,4-alpha-glucan branching enzyme
2. α-D-Glucose <=> β-D-Glucose